Phosphatidylethanolamine biosynthesis in Anaplasma marginale str. Florida

Class: Phospholipid metabolism. Proteins placed by automatic annotation (unreviewed entries).

Sub-pathway: phosphatidylethanolamine from CDP-diacylglycerol
Step 2 of 2: phosphatidylserine decarboxylase (EC 4.1.1.65). Genes: psd (AMF_341, B9KI98)
  a 1,2-diacyl-sn-glycero-3-phospho-L-serine + H(+) = a 1,2-diacyl-sn-glycero-3-phosphoethanolamine + CO2 [RHEA:20828]
